Organism: Shimia thalassica. Proteins placed by automatic annotation (unreviewed entries).

Member: L-erythrulose-1-phosphate isomerase (EC 5.3.1.33). Genes: tpiA (PH7735_02083, A0A0P1IR35)
  L-erythrulose 1-phosphate = D-erythrulose 4-phosphate [RHEA:49588]

Pathway: erythritol degradation (carbohydrate metabolism) in Shimia thalassica.
